MapMan bin: Protein homeostasis > proteolysis > metallopeptidase activities > aminopeptidase activities > M1-class neutral/aromatic-hydroxyl amino acid aminopeptidase
Species: Vaccinium macrocarpon
Database: MapMan bin assignment (PLAZA 5.0)
Identifier: 19.4.5.6.5
Parent bin: Protein homeostasis > proteolysis > metallopeptidase activities > aminopeptidase activities

Genes assigned to this bin (4):
- vmacro11386
- vmacro07094
- vmacro22221
- vmacro05076
